cell > motility > eukaryotes > deflagellation
Chlamydomonas reinhardtii, MapMan bin assignment (MapMan 3, JGI v5.5)

Identifier: 31.6.1.2
Parent bin: cell > motility > eukaryotes

Genes assigned to this bin (2):
- CHLRE_06g257600v5 (uncharacterized protein)
- CHLRE_17g724550v5 (uncharacterized protein)
